Organism: Gluconobacter oxydans 621H. Proteins placed by automatic annotation (unreviewed entries).

Sub-pathway: glutathione from L-cysteine and L-glutamate
Step 2 of 2: glutathione synthase (EC 6.3.2.3). Genes: gshB (GOX1861, Q5FPU7)
  gamma-L-glutamyl-L-cysteine + glycine + ATP = glutathione + ADP + phosphate + H(+) [RHEA:13557]

Pathway: glutathione biosynthesis (sulfur metabolism) in Gluconobacter oxydans 621H.
